Organism: Gloeothece verrucosa PCC 7822. Proteins placed by automatic annotation (unreviewed entries).

Sub-pathway: L-leucine from 3-methyl-2-oxobutanoate
Step 1 of 4: 2-isopropylmalate synthase (EC 2.3.3.13). Genes: leuA (Cyan7822_4956, E0UHD3)
  3-methyl-2-oxobutanoate + acetyl-CoA + H2O = (2S)-2-isopropylmalate + CoA + H(+) [RHEA:21524]
Step 2 of 4: 3-isopropylmalate dehydratase (EC 4.2.1.33). Genes: Cyan7822_4259 (E0U938), leuC (Cyan7822_1145, E0UFP1)
  (2R,3S)-3-isopropylmalate = (2S)-2-isopropylmalate [RHEA:32287]
Step 3 of 4: 3-isopropylmalate dehydrogenase (EC 1.1.1.85). Genes: leuB (Cyan7822_3255, E0UBZ0)
  (2R,3S)-3-isopropylmalate + NAD(+) = 4-methyl-2-oxopentanoate + CO2 + NADH [RHEA:32271]
Step 4 of 4: branched-chain-amino-acid transaminase (EC 2.6.1.42). Genes: ilvE (Cyan7822_1191, E0UGI8)
  L-leucine + 2-oxoglutarate = 4-methyl-2-oxopentanoate + L-glutamate [RHEA:18321]
  L-valine + 2-oxoglutarate = 3-methyl-2-oxobutanoate + L-glutamate [RHEA:24813]
  L-isoleucine + 2-oxoglutarate = (S)-3-methyl-2-oxopentanoate + L-glutamate [RHEA:24801]

Pathway: L-leucine biosynthesis (amino-acid biosynthesis) in Gloeothece verrucosa PCC 7822.
